Proline biosynthesis in Arcobacter nitrofigilis DSM 7299

Genome GCF_000092245.1 (Campylobacterota); 3 of 4 orthologous groups present.

- ProB, Glutamate 5-kinase (COG0263; EC 2.7.2.11): ARNIT_RS11755 (WP_013136150.1, 254 aa)
- ProA, Gamma-glutamyl phosphate reductase (COG0014; EC 1.2.1.41): ARNIT_RS00550 (WP_013133922.1, 410 aa)
- ProC, Pyrroline-5-carboxylate reductase (COG0345; EC 1.5.1.2): ARNIT_RS04145 (WP_013134634.1, 254 aa)
Not found in this genome: OCDMu (COG2423)
